Organism: Prunus avium

Inferred computationally, by protein orthology, from the curated rice pathway; names of forms and residue numbers follow that pathway's proteins.

Steps:

Step 1. Glycine hydroxymethyltransferase
Inputs: L-Ser + THF
Outputs: 5,10-methylene-THF + Gly + H2O
Compartment: cytosol
Catalysed by: Homologues of SHMT [mitochondrial matrix], glycine hydroxymethyltransferase activity (EC 2.1.2.1)
Where:
  L-Ser = L-serine zwitterion
  THF = (6S)-5,6,7,8-tetrahydrofolate(2-)
  5,10-methylene-THF = (6R)-5,10-methylenetetrahydrofolic acid
  Gly = glycine zwitterion
  Homologues of SHMT = any of LOC110753141, LOC110753149
Follows, from another pathway: dihydrofolate reductase
Leads on, in another pathway, to: folylpolyglutamate synthetase; Formate--tetrahydrofolate ligase; a 5,10-methylene-tetrahydrofolate+L-glutamate+ATP->a 5,10-methylene-tetrahydrofolate+phosphate+ADP

Genes (2): LOC110753141, LOC110753149

Name of the pathway: Glycine biosynthesis I
Plant Reactome R-PAV-1119311; GO: glycine biosynthetic process (GO:0006545)

Parent pathway: Amino acid biosynthesis